Organism: Homo sapiens
Evidence: text mining, prediction, high-throughput screens or automatic expansion of pathway diagrams; not curated as such by hand

Text-mined or predicted regulation:
- TP53 (Cellular tumor antigen p53) induces transcription of [this gene product] [ExTRI, GEREDB; PMID 16507995, 20576604]
- POU4F3 (POU domain, class 4, transcription factor 3) induces transcription of [this gene product] [ExTRI; PMID 24535414]
- Transcription factors without a cited paper, each regulates transcription of [this gene product]: CTCF, E2F4, ESR1, FOXA1, GATA3, SPI1, TFAP2C [PAZAR, DoRothEA confidence D]; E2F1 [JASPAR, PAZAR, DoRothEA confidence C]; ESR2, FOXP1, HOXB13 [ReMap, DoRothEA confidence D]; TFAP2A [RegNetwork, TRED, DoRothEA confidence D]

Target: MYO6
Identifier: Q9UM54
Protein name: Unconventional myosin-VI